Abscisic acid homeostasis

Organism: Jatropha curcas
Source: Plant Reactome R-JCU-9608520; GO: abscisic acid homeostasis (GO:1902265)

Inferred computationally, by protein orthology, from the curated rice pathway; names of forms and residue numbers follow that pathway's proteins.

Part of: Hormone signaling, transport, and metabolism
Contains the pathways:
- Abscisic acid biosynthesis

Participating genes (sub-pathways included) (12): JcCA0005391.10, JcCA0155001.30, JcCA0297521.10, JcCA0305581.10, JcCA0316001.10, JcCB0045051.10, JcCB0115651.10, JcCB0217501.10, JcCB0355951.10, JcCB0380761.10, JcCB0456101.10, JcCB0551851.10